# Cell cycle organisation > mitosis and meiosis > meiotic recombination > meiotic crossover

Organism: Chlamydomonas reinhardtii
Source: MapMan bin assignment (PLAZA 5.0)

Cell cycle organisation > mitosis and meiosis > meiotic recombination > meiotic crossover > class I interference-sensitive crossover pathway (4):
- CHLRE_02g117150v5 (uncharacterized protein)
- CHLRE_03g161500v5 (uncharacterized protein)
- CHLRE_08g365351v5 (uncharacterized protein)
- CHLRE_10g446650v5 (uncharacterized protein)

Cell cycle organisation > mitosis and meiosis > meiotic recombination > meiotic crossover > class II interference-insensitive crossover pathway (3):
CHLRE_16g660350v5, CHLRE_03g187700v5, CHLRE_12g555050v5

Cell cycle organisation > mitosis and meiosis > meiotic recombination > meiotic crossover > RTR Holliday junction dissolution complex (2):
CHLRE_17g712450v5, CHLRE_04g219750v5

Cell cycle organisation > mitosis and meiosis > meiotic recombination > meiotic crossover > FANCM-MHF DNA remodeling complex (1):
- CHLRE_03g208833v5 (uncharacterized protein)

Cell cycle organisation > mitosis and meiosis > meiotic recombination > meiotic crossover > FIGL1-FLIP meiotic crossover regulator complex (1):
CHLRE_01g022000v5

Identifier: 13.3.5.5
Parent bin: Cell cycle organisation > mitosis and meiosis > meiotic recombination
Child terms with annotated genes: Cell cycle organisation > mitosis and meiosis > meiotic recombination > meiotic crossover > class I interference-sensitive crossover pathway (4); Cell cycle organisation > mitosis and meiosis > meiotic recombination > meiotic crossover > class II interference-insensitive crossover pathway (3); Cell cycle organisation > mitosis and meiosis > meiotic recombination > meiotic crossover > RTR Holliday junction dissolution complex (2); Cell cycle organisation > mitosis and meiosis > meiotic recombination > meiotic crossover > FANCM-MHF DNA remodeling complex (1); Cell cycle organisation > mitosis and meiosis > meiotic recombination > meiotic crossover > FIGL1-FLIP meiotic crossover regulator complex (1)
